A KEGG organism pathway
Organism: Aciduricibacillus chroicocephali (Prokaryotes > Bacteria > Bacilli > Aciduricibacillus)
Projected from a reference pathway through KEGG orthologs, so not all of it need apply to this organism.
Only part of this genome's gene assignments is listed here.

Reaction sequence 1:
Step 1: 5-(2-Hydroxyethyl)-4-methylthiazole => 4-Methyl-5-(2-phosphooxyethyl)thiazole. ATP + 5-(2-Hydroxyethyl)-4-methylthiazole <=> ADP + 4-Methyl-5-(2-phosphooxyethyl)thiazole (R04448, EC 2.7.1.50). Catalysed by hydroxyethylthiazole kinase: thiM (QR721_05055).
Step 2: New starting compound: 4-Amino-5-hydroxymethyl-2-methylpyrimidine => 4-Amino-2-methyl-5-(phosphooxymethyl)pyrimidine. ATP + 4-Amino-5-hydroxymethyl-2-methylpyrimidine <=> ADP + 4-Amino-2-methyl-5-(phosphooxymethyl)pyrimidine (R03471, EC 2.7.1.49). Catalysed by hydroxymethylpyrimidine/phosphomethylpyrimidine kinase: thiD (QR721_05060).
Step 3: 4-Amino-2-methyl-5-(phosphooxymethyl)pyrimidine => 4-Amino-5-hydroxymethyl-2-methylpyrimidine diphosphate. ATP + 4-Amino-2-methyl-5-(phosphooxymethyl)pyrimidine <=> ADP + 4-Amino-5-hydroxymethyl-2-methylpyrimidine diphosphate (R04509, EC 2.7.4.7). Catalysed by hydroxymethylpyrimidine/phosphomethylpyrimidine kinase: thiD.
Step 4: 4-Amino-5-hydroxymethyl-2-methylpyrimidine diphosphate + 4-Methyl-5-(2-phosphooxyethyl)thiazole => Thiamin monophosphate. 4-Amino-5-hydroxymethyl-2-methylpyrimidine diphosphate + 4-Methyl-5-(2-phosphooxyethyl)thiazole <=> Diphosphate + Thiamin monophosphate (R03223, EC 2.5.1.3). Catalysed by thiamine-phosphate pyrophosphorylase: thiE (QR721_05050).

Reaction sequence 2 (genes listed for only part of it):
Step 1: Sulfur-carrier protein => Adenylyl-[sulfur-carrier protein]. Sulfur-carrier protein + ATP <=> Adenylyl-[sulfur-carrier protein] + Diphosphate (R07459, EC 2.7.7.73). Catalysed by sulfur carrier protein ThiS adenylyltransferase: QR721_10260.
Step 2: Adenylyl-[sulfur-carrier protein] => Thiocarboxy-[sulfur-carrier protein]. [Enzyme]-S-sulfanylcysteine + Adenylyl-[sulfur-carrier protein] + Reduced acceptor <=> AMP + Thiocarboxy-[sulfur-carrier protein] + [Enzyme]-cysteine + Acceptor (R07461, EC 2.8.1.4). Catalysed by tRNA uracil 4-sulfurtransferase: thiI (QR721_09085).
Step 3: New starting compound: L-Tyrosine => Iminoglycine. Reaction R10246.
Step 4: 1-Deoxy-D-xylulose 5-phosphate + Iminoglycine + Thiocarboxy-[sulfur-carrier protein] => 2-[(2R,5Z)-2-Carboxy-4-methylthiazol-5(2H)-ylidene]ethyl phosphate. 1-Deoxy-D-xylulose 5-phosphate + Iminoglycine + Thiocarboxy-[sulfur-carrier protein] <=> 2-[(2R,5Z)-2-Carboxy-4-methylthiazol-5(2H)-ylidene]ethyl phosphate + Sulfur-carrier protein + 2 H2O (R10247, EC 2.8.1.10). Catalysed by thiazole synthase: QR721_12695.
Step 5: 2-[(2R,5Z)-2-Carboxy-4-methylthiazol-5(2H)-ylidene]ethyl phosphate <=> 2-(2-Carboxy-4-methylthiazol-5-yl)ethyl phosphate (R09977, EC 5.3.99.10). Catalysed by thiazole tautomerase (transcriptional regulator TenI): QR721_10255, QR721_12705.
Step 6: New starting compound: Aminoimidazole ribotide => 4-Amino-2-methyl-5-(phosphooxymethyl)pyrimidine. Aminoimidazole ribotide + S-Adenosyl-L-methionine <=> 4-Amino-2-methyl-5-(phosphooxymethyl)pyrimidine + 5'-Deoxyadenosine + L-Methionine + Formate + CO (R03472, EC 4.1.99.17). Catalysed by phosphomethylpyrimidine synthase: thiC (QR721_04400).
Step 7: 4-Amino-2-methyl-5-(phosphooxymethyl)pyrimidine => 4-Amino-5-hydroxymethyl-2-methylpyrimidine diphosphate. Reaction R04509 (thiD), as in step 3 of reaction sequence 1.
Step 8: 4-Amino-5-hydroxymethyl-2-methylpyrimidine diphosphate + 2-(2-Carboxy-4-methylthiazol-5-yl)ethyl phosphate => Thiamin monophosphate. 4-Amino-5-hydroxymethyl-2-methylpyrimidine diphosphate + 2-(2-Carboxy-4-methylthiazol-5-yl)ethyl phosphate <=> Thiamin monophosphate + Diphosphate + CO2 (R10712, EC 2.5.1.3). Catalysed by thiamine-phosphate pyrophosphorylase: thiE.
Step 9: Thiamin monophosphate => Thiamin diphosphate. ATP + Thiamin monophosphate <=> ADP + Thiamin diphosphate (R00617, EC 2.7.4.16). Catalysed by thiamine-monophosphate kinase: thiL (QR721_02735).

Further reactions:
  Thiamin monophosphate => Thiamine. Thiamin monophosphate + H2O <=> Thiamine + Orthophosphate (R02135, EC 3.1.3.1, 3.1.3.100). Catalysed by alkaline phosphatase: QR721_12660; ribosome biogenesis GTPase / thiamine phosphate phosphatase: rsgA (QR721_05800).
  Thiamin diphosphate => Thiamin monophosphate. Thiamin diphosphate + H2O <=> Thiamin monophosphate + Orthophosphate (R00615, EC 3.6.1.-). Catalysed by ribosome biogenesis GTPase / thiamine phosphate phosphatase: rsgA.
  Thiamin diphosphate => Thiamin triphosphate. Thiamin diphosphate + ADP <=> Thiamin triphosphate + AMP (R11319, EC 2.7.4.3). Catalysed by adenylate kinase: QR721_00810.
  Thiamine => 4-Amino-5-hydroxymethyl-2-methylpyrimidine + 5-(2-Hydroxyethyl)-4-methylthiazole. Thiamine + H2O <=> 4-Amino-5-hydroxymethyl-2-methylpyrimidine + 5-(2-Hydroxyethyl)-4-methylthiazole + H+ (R02133, EC 3.5.99.2). Catalysed by thiaminase (transcriptional activator TenA): tenA (QR721_10250).
  4-Amino-5-aminomethyl-2-methylpyrimidine => 4-Amino-5-hydroxymethyl-2-methylpyrimidine. 4-Amino-5-aminomethyl-2-methylpyrimidine + H2O <=> 4-Amino-5-hydroxymethyl-2-methylpyrimidine + Ammonia (R09993, EC 3.5.99.2). Catalysed by thiaminase (transcriptional activator TenA): tenA.
  D-Glyceraldehyde 3-phosphate + Pyruvate => 1-Deoxy-D-xylulose 5-phosphate. Pyruvate + D-Glyceraldehyde 3-phosphate <=> 1-Deoxy-D-xylulose 5-phosphate + CO2 (R05636, EC 2.2.1.7). Catalysed by 1-deoxy-D-xylulose-5-phosphate synthase: QR721_07595.
  [Enzyme]-cysteine + L-Cysteine => [Enzyme]-S-sulfanylcysteine. [Enzyme]-cysteine + L-Cysteine <=> [Enzyme]-S-sulfanylcysteine + L-Alanine (R07460, EC 2.8.1.7). Catalysed by cysteine desulfurase: QR721_08320, QR721_09090, QR721_10870.

This pathway is Thiamine metabolism - Aciduricibacillus chroicocephali.
KEGG pathway achp00730
Class: Metabolism > Metabolism of cofactors and vitamins

Modules complete in this genome:
  Thiamine salvage pathway, HMP/HET => TMP (M00899)
